One subsystem of EMBL GEMs Proteiniphilum saccharofermentans, a genome-scale metabolic model of Proteiniphilum saccharofermentans: 3 reactions and 2 genes.
The model file names no subsystems; reactions are grouped by the subsystem or pathway that their identifiers have in BiGG, VMH, KEGG or MetaCyc, so a group may be only a fragment of its pathway.

1. B-ketoacyl synthetase (octadecanoate), EC 2.3.1.41
   Acetyl-CoA + 23 H+ + 8 Malonyl-CoA + 16 NADPH => 8 CO2 + 9 CoA + 7 H2O + 16 NADP+ + Octadecanoate (n-C18:0)  (cytosol)
   Genes: WP_076928449.1 and WP_076930776.1

2. B-ketoacyl synthetase (n-C18:1)
   Acetyl-CoA + 22 H+ + 8 Malonyl-CoA + 15 NADPH => 8 CO2 + 9 CoA + 7 H2O + 15 NADP+ + Octadecenoate (n-C18:1)  (cytosol)
   Genes: WP_076928449.1 and WP_076930776.1

3. B-ketoacyl synthetase (n-C16:1)
   Acetyl-CoA + 19 H+ + 7 Malonyl-CoA + 13 NADPH => 7 CO2 + 8 CoA + 6 H2O + Hexadecenoate (n-C16:1) + 13 NADP+  (cytosol)
   Genes: WP_076928449.1 and WP_076930776.1

Genes: WP_076928449.1, WP_076930776.1

Subsystem: Fatty acid synthesis